Coenzyme metabolism > tetrapyrrol biosynthesis
Marchantia polymorpha, MapMan bin assignment (PLAZA 5.0)

Identifier: 7.12
Parent bin: Coenzyme metabolism
Child terms with annotated genes: Coenzyme metabolism > tetrapyrrol biosynthesis > 5-aminolevulinic acid formation (6); Coenzyme metabolism > tetrapyrrol biosynthesis > uroporphyrinogen III formation (3); Coenzyme metabolism > tetrapyrrol biosynthesis > siroheme biosynthesis (2); Coenzyme metabolism > tetrapyrrol biosynthesis > protoporphyrin IX formation (6); Coenzyme metabolism > tetrapyrrol biosynthesis > heme biosynthesis and modification (3)

Coenzyme metabolism > tetrapyrrol biosynthesis > 5-aminolevulinic acid formation (6):
Mapoly0005s0181, Mapoly0005s0279, Mapoly0036s0075, Mapoly0094s0038, Mapoly0108s0002, Mapoly0110s0050

Coenzyme metabolism > tetrapyrrol biosynthesis > uroporphyrinogen III formation (3):
Mapoly0015s0060 Mapoly0101s0072 Mapoly0065s0095

Coenzyme metabolism > tetrapyrrol biosynthesis > siroheme biosynthesis (2):
- Mapoly0087s0054
- Mapoly0034s0026

Coenzyme metabolism > tetrapyrrol biosynthesis > protoporphyrin IX formation (6):
Mapoly0001s0469, Mapoly0005s0190, Mapoly0015s0009, Mapoly0039s0053, Mapoly0070s0075, Mapoly0103s0078

Coenzyme metabolism > tetrapyrrol biosynthesis > heme biosynthesis and modification (3):
Mapoly0015s0102, Mapoly0016s0114, Mapoly0046s0095
